Histidine metabolism in Streptomyces niveus SCSIO 3406
Subsystem of EMBL GEMs Streptomyces niveus SCSIO 3406, a genome-scale metabolic model of Streptomyces niveus SCSIO 3406. It holds 16 reactions and 19 genes.
The model file names no subsystems; reactions are grouped by the subsystem or pathway that their identifiers have in BiGG, VMH, KEGG or MetaCyc, so a group may be only a fragment of its pathway.

1. Allantoate amidinohydrolase  reversible (ALLTAHr), EC 3.5.3.4
   Allantoate + H2O <-> (-)-Ureidoglycolate + Urea  (cytosol)
   Genes: WP_078079377.1 or WP_078079728.1

2. Phosphoribosylpyrophosphate synthetase (PRPPS), EC 2.7.6.1
   ATP + Alpha-D-Ribose 5-phosphate <-> AMP + H+ + 5-Phospho-alpha-D-ribose 1-diphosphate  (cytosol)
   Genes: WP_078076918.1

3. ATP phosphoribosyltransferase (ATPPRT), EC 2.4.2.17
   ATP + 5-Phospho-alpha-D-ribose 1-diphosphate -> Diphosphate + 1-(5-Phosphoribosyl)-ATP  (cytosol)
   Genes: WP_078078372.1

4. Phosphoribosyl-ATP pyrophosphatase (PRATPP), EC 3.6.1.31
   H2O + 1-(5-Phosphoribosyl)-ATP -> H+ + Diphosphate + 1-(5-Phosphoribosyl)-AMP  (cytosol)
   Genes: WP_078079905.1

5. Phosphoribosyl-AMP cyclohydrolase (PRAMPC), EC 3.5.4.19
   H2O + 1-(5-Phosphoribosyl)-AMP -> 1-(5-Phosphoribosyl)-5-[(5-phosphoribosylamino)methylideneamino]imidazole-4-carboxamide  (cytosol)
   Genes: WP_078077831.1

6. 1-(5-phosphoribosyl)-5-[(5-phosphoribosylamino)methylideneamino)imidazole-4-carboxamide isomerase (PRMICI), EC 5.3.1.16
   1-(5-Phosphoribosyl)-5-[(5-phosphoribosylamino)methylideneamino]imidazole-4-carboxamide <-> 5-[(5-phospho-1-deoxyribulos-1-ylamino)methylideneamino]-1-(5-phosphoribosyl)imidazole-4-carboxamide  (cytosol)
   Genes: WP_078077822.1

7. Imidazole-glycerol-3-phosphate synthase (IG3PS), EC 4.1.3.-
   L-Glutamine + 5-[(5-phospho-1-deoxyribulos-1-ylamino)methylideneamino]-1-(5-phosphoribosyl)imidazole-4-carboxamide -> 5-Amino-1-(5-Phospho-D-ribosyl)imidazole-4-carboxamide + D-erythro-1-(Imidazol-4-yl)glycerol 3-phosphate + L-Glutamate + H+  (cytosol)
   Genes: WP_078077824.1

8. Imidazoleglycerol-phosphate dehydratase (IGPDH), EC 4.2.1.19
   D-erythro-1-(Imidazol-4-yl)glycerol 3-phosphate -> H2O + 3-(Imidazol-4-yl)-2-oxopropyl phosphate  (cytosol)
   Genes: WP_078077820.1

9. Histidinol-phosphate transaminase (HSTPT), EC 2.6.1.9
   L-Glutamate + 3-(Imidazol-4-yl)-2-oxopropyl phosphate -> 2-Oxoglutarate + L-Histidinol phosphate  (cytosol)
   Genes: WP_078076258.1 or WP_078077819.1 or WP_078077961.1

10. Histidinol-phosphatase (HISTP), EC 3.1.3.15
   H2O + L-Histidinol phosphate -> L-Histidinol + Phosphate  (cytosol)
   Genes: WP_078074302.1

11. Histidinol dehydrogenase (HISTD), EC 1.1.1.23
   H2O + L-Histidinol + 2 NAD+ -> 3 H+ + L-Histidine + 2 NADH  (cytosol)
   Genes: WP_078077818.1

12. Histidase r (HISDr), EC 4.3.1.3
   L-Histidine -> Ammonium + Urocanate  (cytosol)
   Genes: WP_078075375.1 or WP_078076969.1

13. Urocanase (URCN), EC 4.2.1.49
   H2O + Urocanate -> 4-Imidazolone-5-propanoate  (cytosol)
   Genes: WP_078076977.1

14. Imidazolonepropionase (IZPN), EC 3.5.2.7
   H2O + 4-Imidazolone-5-propanoate -> H+ + N-Formimidoyl-L-glutamate  (cytosol)
   Genes: WP_078076979.1

15. FORGLUIH, EC 3.5.3.13
   2 H+ + H2O + N-Formimidoyl-L-glutamate -> Ammonia + N-Formyl-L-glutamate  (cytosol)
   Genes: WP_078076978.1

16. N-Formyl-L-glutamate amidohydrolase (NFORGLUAH), EC 3.5.1.68
   H2O + N-Formyl-L-glutamate -> Formate + L-Glutamate + 2 H+  (cytosol)